# Cell cycle organisation > DNA replication > elongation > DNA polymerase delta complex > component POLD2

Organism: Schrenkiella parvula
Source: MapMan bin assignment (PLAZA 5.0)

Genes assigned to this bin (1):
- Sp4g24330

Identifier: 13.2.3.2.2
Parent bin: Cell cycle organisation > DNA replication > elongation > DNA polymerase delta complex
